A KEGG organism pathway
Organism: Cheilinus undulatus (humphead wrasse) (Eukaryotes > Animals > Fishes > other Teleostei)
Derived from the reference map by orthology, which does not show that the pathway is active here.

[Reactions]
* 1D-myo-Inositol 3-phosphate => myo-Inositol. 1D-myo-Inositol 3-phosphate + H2O <=> myo-Inositol + Orthophosphate (R01187, EC 3.1.3.25). Catalysed by myo-inositol-1(or 4)-monophosphatase: 121519943, 121527011, 121527219.
* 1-Phosphatidyl-D-myo-inositol => 1,2-Diacyl-sn-glycerol + Inositol 1-phosphate. 1-Phosphatidyl-D-myo-inositol + H2O <=> Inositol 1-phosphate + 1,2-Diacyl-sn-glycerol (R03332, EC 3.1.4.11). Catalysed by phosphatidylinositol phospholipase C, gamma-1: 121511686, plcg1 (121517235); phosphatidylinositol phospholipase C, delta: plcd4a (121506297), 121520614, plcd4b (121522945), plcd1a (121527181), plcd3b (121528564), plcd3a (121529481); phosphatidylinositol phospholipase C, beta: plcb3 (121504278), 121511497, plcb1l (121521733), 121521920, plcb2 (121526583); phosphatidylinositol phospholipase C, gamma-2: 121514969; phosphatidylinositol phospholipase C, epsilon: plce1 (121527989); phosphatidylinositol phospholipase C, zeta: 121514894.
* Inositol 1-phosphate => myo-Inositol. Inositol 1-phosphate + H2O <=> myo-Inositol + Orthophosphate (R01185, EC 3.1.3.25). Catalysed by myo-inositol-1(or 4)-monophosphatase: 121519943, 121527011, 121527219.
* 1,2-Diacyl-sn-glycerol => Phosphatidate. ATP + 1,2-Diacyl-sn-glycerol <=> ADP + Phosphatidate (R02240, EC 2.7.1.107). Catalysed by diacylglycerol kinase (ATP): si:dkey-172j4.3 (121504504), dgki (121505717), 121506237, dgkab (121506997), dgke (121508887), dgkb (121513666), dgkzb (121515294), 121515973, dgkaa (121518033), 121518717, dgkg (121522478), dgkh (121522604).
* Phosphatidate => CDP-diacylglycerol. CTP + Phosphatidate <=> Diphosphate + CDP-diacylglycerol (R01799, EC 2.7.7.41). Catalysed by phosphatidate cytidylyltransferase: cds2 (121509449), cds1 (121509494).
* 1-Phosphatidyl-D-myo-inositol => 1-Phosphatidyl-1D-myo-inositol 4-phosphate. ATP + 1-Phosphatidyl-D-myo-inositol <=> ADP + 1-Phosphatidyl-1D-myo-inositol 4-phosphate (R03361, EC 2.7.1.67). Catalysed by phosphatidylinositol 4-kinase A: pi4kab (121509497), pi4kaa (121525020); phosphatidylinositol 4-kinase type 2: pi4k2b (121508571), pi4k2a (121508988); phosphatidylinositol 4-kinase B: pi4kb (121513947), 121523448.
* 1-Phosphatidyl-1D-myo-inositol 4-phosphate => 1-Phosphatidyl-D-myo-inositol 4,5-bisphosphate. ATP + 1-Phosphatidyl-1D-myo-inositol 4-phosphate <=> ADP + 1-Phosphatidyl-D-myo-inositol 4,5-bisphosphate (R03469, EC 2.7.1.68). Catalysed by 1-phosphatidylinositol-4-phosphate 5-kinase: pip5k1bb (121509684), pip5k1ca (121512348), 121513304, 121519655, 121523695, pip5k1ba (121525452).
* 1-Phosphatidyl-D-myo-inositol 4,5-bisphosphate => D-myo-Inositol 1,4,5-trisphosphate + 1,2-Diacyl-sn-glycerol. 1-Phosphatidyl-D-myo-inositol 4,5-bisphosphate + H2O <=> D-myo-Inositol 1,4,5-trisphosphate + 1,2-Diacyl-sn-glycerol (R03435, EC 3.1.4.11). Catalysed by phosphatidylinositol phospholipase C, gamma-1: 121511686, plcg1; phosphatidylinositol phospholipase C, delta: plcd4a, 121520614, plcd4b, plcd1a, plcd3b, plcd3a; phosphatidylinositol phospholipase C, beta: plcb3, 121511497, plcb1l, 121521920, plcb2; phosphatidylinositol phospholipase C, gamma-2: 121514969; phosphatidylinositol phospholipase C, epsilon: plce1; phosphatidylinositol phospholipase C, zeta: 121514894.
* D-myo-Inositol 1,4,5-trisphosphate => 1D-myo-Inositol 1,4-bisphosphate. D-myo-Inositol 1,4,5-trisphosphate + H2O <=> 1D-myo-Inositol 1,4-bisphosphate + Orthophosphate (R03394, EC 3.1.3.56). Catalysed by inositol polyphosphate 5-phosphatase INPP5A: inpp5l (121509864), inpp5a (121511093).
* 1D-myo-Inositol 1,4-bisphosphate => myo-Inositol 4-phosphate. 1D-myo-Inositol 1,3,4-trisphosphate + H2O <=> D-myo-Inositol 3,4-bisphosphate + Orthophosphate (R03427, EC 3.1.3.57). Catalysed by inositol polyphosphate 1-phosphatase: inpp1 (121528912).
* myo-Inositol 4-phosphate => myo-Inositol. myo-Inositol 4-phosphate + H2O <=> myo-Inositol + Orthophosphate (R01186, EC 3.1.3.25). Catalysed by myo-inositol-1(or 4)-monophosphatase: 121519943, 121527011, 121527219.
* D-myo-Inositol 1,4,5-trisphosphate => 1D-myo-Inositol 1,3,4,5-tetrakisphosphate. ATP + D-myo-Inositol 1,4,5-trisphosphate <=> ADP + 1D-myo-Inositol 1,3,4,5-tetrakisphosphate (R03433, EC 2.7.1.127). Catalysed by 1D-myo-inositol-triphosphate 3-kinase: itpkca (121518924), itpkb (121521403), itpkcb (121526199), itpka (121526220).
* 1D-myo-Inositol 1,3,4,5-tetrakisphosphate => 1D-myo-Inositol 1,3,4-trisphosphate. 1D-myo-Inositol 1,3,4,5-tetrakisphosphate + H2O <=> 1D-myo-Inositol 1,3,4-trisphosphate + Orthophosphate (R03430, EC 3.1.3.56). Catalysed by inositol polyphosphate 5-phosphatase INPP5A: inpp5l, inpp5a.
* 1D-myo-Inositol 1,3,4-trisphosphate => D-myo-Inositol 3,4-bisphosphate. 1D-myo-Inositol 1,4-bisphosphate + H2O <=> myo-Inositol 4-phosphate + Orthophosphate (R03393, EC 3.1.3.57). Catalysed by inositol polyphosphate 1-phosphatase: inpp1.
* 1D-myo-Inositol 1,3,4-trisphosphate => 1D-myo-Inositol 1,3,4,6-tetrakisphosphate. ATP + 1D-myo-Inositol 1,3,4-trisphosphate <=> ADP + 1D-myo-Inositol 1,3,4,6-tetrakisphosphate (R03429, EC 2.7.1.159). Catalysed by inositol-1,3,4-trisphosphate 5/6-kinase / inositol-tetrakisphosphate 1-kinase: 121522245, itpk1b (121526496).
* 1D-myo-Inositol 1,3,4,6-tetrakisphosphate => 1D-myo-Inositol 1,3,4,5,6-pentakisphosphate. ATP + 1D-myo-Inositol 1,3,4,6-tetrakisphosphate <=> ADP + 1D-myo-Inositol 1,3,4,5,6-pentakisphosphate (R03478, EC 2.7.1.140). Catalysed by inositol-polyphosphate multikinase: ipmkb (121528144).
* 1D-myo-Inositol 1,3,4,5,6-pentakisphosphate => Phytic acid. Phytic acid + ADP <=> 1D-myo-Inositol 1,3,4,5,6-pentakisphosphate + ATP (R05202, EC 2.7.1.158). Catalysed by inositol-pentakisphosphate 2-kinase: ippk (121506788).
* Phytic acid => 1-Diphosinositol pentakisphosphate. ATP + Phytic acid <=> ADP + 1-Diphosinositol pentakisphosphate (R05799, EC 2.7.4.24). Catalysed by inositol-hexakisphosphate/diphosphoinositol-pentakisphosphate 1-kinase: 121514907.
* 1-Diphosinositol pentakisphosphate => 1D-myo-Inositol 1,5-bis(diphosphate) 2,3,4,6-tetrakisphosphate. ATP + 1-Diphosinositol pentakisphosphate <=> ADP + 1D-myo-Inositol 1,5-bis(diphosphate) 2,3,4,6-tetrakisphosphate (R10548, EC 2.7.4.21). Catalysed by inositol-hexakisphosphate 5-kinase: 121506684, ip6k2b (121506865), ip6k1 (121507538).
* Phytic acid => 5-PP-InsP5. ATP + Phytic acid <=> ADP + 5-PP-InsP5 (R09087, EC 2.7.4.21). Catalysed by inositol-hexakisphosphate 5-kinase: 121506684, ip6k2b, ip6k1.
* 5-PP-InsP5 => 1D-myo-Inositol 1,5-bis(diphosphate) 2,3,4,6-tetrakisphosphate. ATP + 5-PP-InsP5 <=> ADP + 1D-myo-Inositol 1,5-bis(diphosphate) 2,3,4,6-tetrakisphosphate (R08964, EC 2.7.4.24). Catalysed by inositol-hexakisphosphate/diphosphoinositol-pentakisphosphate 1-kinase: 121514907.
* 1D-myo-Inositol 1,3,4-trisphosphate => D-myo-Inositol 1,3-bisphosphate. 1D-myo-Inositol 1,3,4-trisphosphate + H2O <=> D-myo-Inositol 1,3-bisphosphate + Orthophosphate (R10950, EC 3.1.3.66). Catalysed by inositol polyphosphate-4-phosphatase: 121504672, 121506148, inpp4b (121508160), inpp4aa (121522253).
* D-myo-Inositol 1,3-bisphosphate => Inositol 1-phosphate. D-myo-Inositol 1,3-bisphosphate + H2O <=> Inositol 1-phosphate + Orthophosphate (R03330, EC 3.1.3.64). Catalysed by myotubularin: mtm1 (121506642).
* 1D-myo-Inositol 1,3,4,5-tetrakisphosphate => 1D-myo-Inositol 1,3,4,5,6-pentakisphosphate. ATP + 1D-myo-Inositol 1,3,4,5-tetrakisphosphate <=> ADP + 1D-myo-Inositol 1,3,4,5,6-pentakisphosphate (R10953, EC 2.7.1.151). Catalysed by inositol-polyphosphate multikinase: ipmkb.
* D-myo-Inositol 1,4,5-trisphosphate => 1D-myo-Inositol 1,4,5,6-tetrakisphosphate. ATP + D-myo-Inositol 1,4,5-trisphosphate <=> ADP + 1D-myo-Inositol 1,4,5,6-tetrakisphosphate (R05800, EC 2.7.1.151). Catalysed by inositol-polyphosphate multikinase: ipmkb.
* 1D-myo-Inositol 1,4,5,6-tetrakisphosphate => 1D-myo-Inositol 1,3,4,5,6-pentakisphosphate. ATP + 1D-myo-Inositol 1,4,5,6-tetrakisphosphate <=> ADP + 1D-myo-Inositol 1,3,4,5,6-pentakisphosphate (R05801, EC 2.7.1.151). Catalysed by inositol-polyphosphate multikinase: ipmkb.
* 1-Phosphatidyl-D-myo-inositol 4,5-bisphosphate => 1-Phosphatidyl-1D-myo-inositol 4-phosphate. 1-Phosphatidyl-D-myo-inositol 4,5-bisphosphate + H2O <=> 1-Phosphatidyl-1D-myo-inositol 4-phosphate + Orthophosphate (R04404, EC 3.1.3.36). Catalysed by inositol polyphosphate 5-phosphatase INPP5B/F: inpp5b (121514122), ocrl (121516216); inositol polyphosphate 5-phosphatase INPP5E: inpp5e (121509489); synaptojanin: synj1 (121518292).
* 1-Phosphatidyl-1D-myo-inositol 4-phosphate => 1-Phosphatidyl-1D-myo-inositol 3,4-bisphosphate. ATP + 1-Phosphatidyl-1D-myo-inositol 4-phosphate <=> ADP + 1-Phosphatidyl-1D-myo-inositol 3,4-bisphosphate (R05795, EC 2.7.1.154). Catalysed by phosphatidylinositol-4-phosphate 3-kinase: pik3c2b (121506704), pik3c2a (121514810), pik3c2g (121514893); phosphoinositide-3-kinase regulatory subunit alpha/beta/delta: 121509697, pik3r3b (121512025), 121512376, 121519790, pik3r2 (121519794), pik3r1 (121524754).
* 1-Phosphatidyl-1D-myo-inositol 3,4-bisphosphate => 1-Phosphatidyl-1D-myo-inositol 3-phosphate. D-myo-Inositol 3,4-bisphosphate + H2O <=> 1D-myo-Inositol 3-phosphate + Orthophosphate (R04372, EC 3.1.3.66). Catalysed by inositol polyphosphate-4-phosphatase: 121504672, 121506148, inpp4b, inpp4aa.
* 1-Phosphatidyl-1D-myo-inositol 3-phosphate => 1-Phosphatidyl-D-myo-inositol. 1-Phosphatidyl-1D-myo-inositol 3-phosphate + H2O <=> 1-Phosphatidyl-D-myo-inositol + Orthophosphate (R03363, EC 3.1.3.64, 3.1.3.67). Catalysed by myotubularin: mtm1; phosphatidylinositol-3,4,5-trisphosphate 3-phosphatase and dual-specificity protein phosphatase PTEN: ptena (121510932), ptenb (121527879).
* 1-Phosphatidyl-D-myo-inositol => 1-Phosphatidyl-1D-myo-inositol 3-phosphate. ATP + 1-Phosphatidyl-D-myo-inositol <=> ADP + 1-Phosphatidyl-1D-myo-inositol 3-phosphate (R03362, EC 2.7.1.137, 2.7.1.154). Catalysed by phosphatidylinositol 3-kinase: pik3c3 (121504902); phosphatidylinositol-4-phosphate 3-kinase: pik3c2b, pik3c2a, pik3c2g; phosphoinositide-3-kinase regulatory subunit alpha/beta/delta: 121509697, pik3r3b, 121512376, 121519790, pik3r2, pik3r1.
* 1-Phosphatidyl-1D-myo-inositol 3-phosphate => 1-Phosphatidyl-1D-myo-inositol 3,5-bisphosphate. ATP + 1-Phosphatidyl-1D-myo-inositol 3-phosphate <=> ADP + 1-Phosphatidyl-1D-myo-inositol 3,5-bisphosphate (R05802, EC 2.7.1.150). Catalysed by 1-phosphatidylinositol-3-phosphate 5-kinase: pikfyve (121522514).
* 1-Phosphatidyl-1D-myo-inositol 3,5-bisphosphate => 1-Phosphatidyl-1D-myo-inositol 5-phosphate. 1-Phosphatidyl-1D-myo-inositol 3,5-bisphosphate + H2O <=> 1-Phosphatidyl-1D-myo-inositol 5-phosphate + Orthophosphate (R10928, EC 3.1.3.95). Catalysed by myotubularin: mtm1; myotubularin-related protein 1/2: mtmr1a (121506639), mtmr2 (121519327); myotubularin-related protein 3/4: mtmr3 (121509993), mtmr4 (121518582); myotubularin-related protein 6/7/8: 121508899, mtmr7a (121516170), mtmr6 (121527400); myotubularin-related protein 14: mtmr14 (121504426).
* 1-Phosphatidyl-1D-myo-inositol 5-phosphate => 1-Phosphatidyl-D-myo-inositol 4,5-bisphosphate. ATP + 1-Phosphatidyl-1D-myo-inositol 5-phosphate <=> ADP + 1-Phosphatidyl-D-myo-inositol 4,5-bisphosphate (R05803, EC 2.7.1.149). Catalysed by 1-phosphatidylinositol-5-phosphate 4-kinase: 121507305, 121508640, pip4k2ca (121517915), pip4k2aa (121527688).
* 1-Phosphatidyl-D-myo-inositol 4,5-bisphosphate => Phosphatidylinositol-3,4,5-trisphosphate. ATP + 1-Phosphatidyl-D-myo-inositol 4,5-bisphosphate <=> ADP + Phosphatidylinositol-3,4,5-trisphosphate (R04545, EC 2.7.1.153). Catalysed by phosphatidylinositol-4,5-bisphosphate 3-kinase catalytic subunit alpha/beta/delta: zgc:158659 (121504454), 121512039, pik3cd (121517765), 121519829, pik3cb (121521620); phosphoinositide-3-kinase regulatory subunit alpha/beta/delta: 121509697, pik3r3b, 121512376, 121519790, pik3r2, pik3r1.
* Phosphatidylinositol-3,4,5-trisphosphate => 1-Phosphatidyl-D-myo-inositol 4,5-bisphosphate. Phosphatidylinositol-3,4,5-trisphosphate + H2O <=> 1-Phosphatidyl-D-myo-inositol 4,5-bisphosphate + Orthophosphate (R04513, EC 3.1.3.67). Catalysed by phosphatidylinositol-3,4,5-trisphosphate 3-phosphatase and dual-specificity protein phosphatase PTEN: ptena, ptenb.
* 1-Phosphatidyl-D-myo-inositol 4,5-bisphosphate => 1-Phosphatidyl-1D-myo-inositol 5-phosphate. 1-Phosphatidyl-D-myo-inositol 4,5-bisphosphate + H2O <=> 1-Phosphatidyl-1D-myo-inositol 5-phosphate + Orthophosphate (R08981, EC 3.1.3.78). Catalysed by phosphatidylinositol-4,5-bisphosphate 4-phosphatase: 121504482, pip4p1a (121520060), pip4p2 (121523213).
* Phosphatidylinositol-3,4,5-trisphosphate => 1-Phosphatidyl-1D-myo-inositol 3,4-bisphosphate. Phosphatidylinositol-3,4,5-trisphosphate + H2O <=> 1-Phosphatidyl-1D-myo-inositol 3,4-bisphosphate + Orthophosphate (R09827, EC 3.1.3.36, 3.1.3.86). Catalysed by inositol polyphosphate 5-phosphatase INPP5B/F: inpp5b, ocrl; phosphatidylinositol-3,4,5-trisphosphate 5-phosphatase 1: inpp5d (121512360); phosphatidylinositol-3,4,5-trisphosphate 5-phosphatase 2: inppl1b (121516077), inppl1a (121524063); inositol polyphosphate 5-phosphatase INPP5E: inpp5e; synaptojanin: synj1.
* 1-Phosphatidyl-1D-myo-inositol 3,4-bisphosphate => 1-Phosphatidyl-1D-myo-inositol 4-phosphate. 1-Phosphatidyl-1D-myo-inositol 3,4-bisphosphate + H2O <=> 1-Phosphatidyl-1D-myo-inositol 4-phosphate + Orthophosphate (R06875, EC 3.1.3.64). Catalysed by myotubularin: mtm1.
* 1-Phosphatidyl-1D-myo-inositol 4-phosphate => 1,2-Diacyl-sn-glycerol + 1D-myo-Inositol 1,4-bisphosphate. 1-Phosphatidyl-1D-myo-inositol 4-phosphate + H2O <=> 1D-myo-Inositol 1,4-bisphosphate + 1,2-Diacyl-sn-glycerol (R10952, EC 3.1.4.11). Catalysed by phosphatidylinositol phospholipase C, gamma-1: 121511686, plcg1; phosphatidylinositol phospholipase C, delta: plcd4a, 121520614, plcd4b, plcd1a, plcd3b, plcd3a; phosphatidylinositol phospholipase C, beta: plcb3, 121511497, plcb1l, 121521920, plcb2; phosphatidylinositol phospholipase C, gamma-2: 121514969; phosphatidylinositol phospholipase C, epsilon: plce1; phosphatidylinositol phospholipase C, zeta: 121514894.
* 1-Phosphatidyl-1D-myo-inositol 4-phosphate => 1-Phosphatidyl-D-myo-inositol. 1-Phosphatidyl-1D-myo-inositol 4-phosphate + H2O <=> 1-Phosphatidyl-D-myo-inositol + Orthophosphate (R11680, EC 3.1.3.-). Catalysed by phosphatidylinositol 4-phosphatase: sacm1lb (121513121), sacm1la (121524550); phosphatidylinositol 4-phosphatase: inpp5f (121510913).
* 1-Phosphatidyl-D-myo-inositol => 1-Phosphatidyl-1D-myo-inositol 5-phosphate. ATP + 1-Phosphatidyl-D-myo-inositol <=> ADP + 1-Phosphatidyl-1D-myo-inositol 5-phosphate (R10951, EC 2.7.1.150). Catalysed by 1-phosphatidylinositol-3-phosphate 5-kinase: pikfyve.

[Other genes on the map]
* calm2a (121510942): calmodulin 2a (phosphorylase kinase, delta) [K02183]
* 121513156: calmodulin-like protein 4 [K02183]
* calml4b (121515737): calmodulin-like protein 4 [K02183]
* calm3a (121519713): calmodulin 3a (phosphorylase kinase, delta) [K02183]
* 121520995: calmodulin-1 [K02183]
* calm1a (121526053): calmodulin-1a [K02183]
* prkcab (121503417): protein kinase C alpha type isoform X1 [K02677; EC 2.7.11.13]
* prkcaa (121508133): protein kinase C, alpha, a [K02677; EC 2.7.11.13]
* 121506856: inositol 1,4,5-triphosphate receptor type 1 [K04958]
* itpr1b (121507377): inositol 1,4,5-triphosphate receptor type 1 [K04958]
* itpr2 (121514503): inositol 1,4,5-triphosphate receptor type 2 [K04959]
* itpr3 (121517298): inositol 1,4,5-triphosphate receptor type 3 [K04960]
* bpnt2 (121520792): inositol monophosphatase 3 [K15759; EC 3.1.3.7]
* 121508856: protein kinase C beta type isoform X1 [K19662; EC 2.7.11.13]
* 121529326: protein kinase C beta type-like isoform X1 [K19662; EC 2.7.11.13]
* prkcg (121513601): protein kinase C alpha type isoform X1 [K19663; EC 2.7.11.13]

Name of this pathway: Phosphatidylinositol signaling system - Cheilinus undulatus (humphead wrasse)
KEGG pathway cud04070
Class: Environmental Information Processing > Signal transduction
